MapMan bin: Protein homeostasis > proteolysis > protease inhibitor activities > Kunitz protease inhibitor
Species: Oryza sativa Kitaake
Database: MapMan bin assignment (PLAZA 5.0)
Identifier: 19.4.6.2
Parent bin: Protein homeostasis > proteolysis > protease inhibitor activities

Genes assigned to this bin (1):
- OsKitaake04g202300
